A KEGG organism pathway
Organism: Streptococcus anginosus SA1 (Prokaryotes > Bacteria > Bacilli > Streptococcus)
The steps and any description are KEGG's general ones. This genome's genes are matched to them by orthology.

Genes
- DK43_00015: 16S ribosomal RNA [K01977]
- DK43_02500: 16S ribosomal RNA [K01977]
- DK43_08790: 16S ribosomal RNA [K01977]
- DK43_09475: 16S ribosomal RNA [K01977]
- DK43_00005: 23S ribosomal RNA [K01980]
- DK43_02510: 23S ribosomal RNA [K01980]
- DK43_08780: 23S ribosomal RNA [K01980]
- DK43_09465: 23S ribosomal RNA [K01980]
- DK43_10080: 23S ribosomal RNA [K01980]
- DK43_02515: 5S ribosomal RNA [K01985]
- DK43_08775: 5S ribosomal RNA [K01985]
- DK43_09460: 5S ribosomal RNA [K01985]
- DK43_10075: 5S ribosomal RNA [K01985]
- rpsA (DK43_05385): 30S ribosomal protein S1 [K02945]
- DK43_01125: 30S ribosomal protein S2 [K02967]
- DK43_01010: 30S ribosomal protein S3 [K02982]
- DK43_00290: 30S ribosomal protein S4 [K02986]
- DK43_01070: 30S ribosomal protein S5 [K02988]
- DK43_01695: 30S ribosomal protein S6 [K02990]
- DK43_01340: 30S ribosomal protein S7 [K02992]
- DK43_01050: 30S ribosomal protein S8 [K02994]
- DK43_01990: 30S ribosomal protein S9 [K02996]
- DK43_00970: 30S ribosomal protein S10 [K02946]
- DK43_01105: 30S ribosomal protein S11 [K02948]
- DK43_01335: 30S ribosomal protein S12 [K02950]
- DK43_01100: 30S ribosomal protein S13 [K02952]
- rpsN (DK43_01045): 30S ribosomal protein S14 [K02954]
- DK43_01870: 30S ribosomal protein S15 [K02956]
- rpsP (DK43_05805): 30S ribosomal protein S16 [K02959]
- DK43_01025: 30S ribosomal protein S17 [K02961]
- DK43_01705: 30S ribosomal protein S18 [K02963]
- DK43_01000: 30S ribosomal protein S19 [K02965]
- DK43_05175: 30S ribosomal protein S20 [K02968]
- DK43_05745: 30S ribosomal protein S21 [K02970]
- DK43_07465: 50S ribosomal protein L1 [K02863]
- rplB (DK43_00995): 50S ribosomal protein L2 [K02886]
- DK43_00980: 50S ribosomal protein L3 [K02906]
- DK43_00985: 50S ribosomal protein L4 [K02926]
- DK43_01040: 50S ribosomal protein L5 [K02931]
- DK43_01060: 50S ribosomal protein L6 [K02933]
- DK43_00270: 50S ribosomal protein L9 [K02939]
- DK43_04675: 50S ribosomal protein L10 [K02864]
- DK43_07470: 50S ribosomal protein L11 [K02867]
- rplL (DK43_04680): 50S ribosomal protein L7/L12 [K02935]
- DK43_01985: 50S ribosomal protein L13 [K02871]
- DK43_01030: 50S ribosomal protein L14 [K02874]
- DK43_01080: 50S ribosomal protein L15 [K02876]
- DK43_01015: 50S ribosomal protein L16 [K02878]
- DK43_01115: 50S ribosomal protein L17 [K02879]
- DK43_01065: 50S ribosomal protein L18 [K02881]
- rplS (DK43_05070): 50S ribosomal protein L19 [K02884]
- DK43_06490: 50S ribosomal protein L20 [K02887]
- DK43_06375: 50S ribosomal protein L21 [K02888]
- DK43_01005: 50S ribosomal protein L22 [K02890]
- DK43_00990: 50S ribosomal protein L23 [K02892]
- DK43_01035: 50S ribosomal protein L24 [K02895]
- DK43_06365: 50S ribosomal protein L27 [K02899]
- DK43_08420: 50S ribosomal protein L28 [K02902]
- DK43_01020: 50S ribosomal protein L29 [K02904]
- DK43_01075: 50S ribosomal protein L30 [K02907]
- rpmE2 (DK43_03370): 50S ribosomal protein L31 type B [K02909]
- DK43_00470: 50S ribosomal protein L32 [K02911]
- DK43_00465: 50S ribosomal protein L33 [K02913]
- DK43_01250: 50S ribosomal protein L34 [K02914]
- rpmI (DK43_06495): 50S ribosomal protein L35 [K02916]

The pathway described above: Ribosome - Streptococcus anginosus SA1
KEGG pathway sans03010
Class: Genetic Information Processing > Translation
